Protein translocation > endoplasmic reticulum > co-translational insertion system > SRP (signal recognition particle) complex
Oryza alta, MapMan bin assignment (PLAZA 5.0)

Identifier: 23.3.1.1
Parent bin: Protein translocation > endoplasmic reticulum > co-translational insertion system
Child terms with annotated genes: Protein translocation > endoplasmic reticulum > co-translational insertion system > SRP (signal recognition particle) complex > component SRP19 (4); Protein translocation > endoplasmic reticulum > co-translational insertion system > SRP (signal recognition particle) complex > component SRP72 (3); Protein translocation > endoplasmic reticulum > co-translational insertion system > SRP (signal recognition particle) complex > component SRP9 (2); Protein translocation > endoplasmic reticulum > co-translational insertion system > SRP (signal recognition particle) complex > component SRP14 (1); Protein translocation > endoplasmic reticulum > co-translational insertion system > SRP (signal recognition particle) complex > component SRP54 (4); Protein translocation > endoplasmic reticulum > co-translational insertion system > SRP (signal recognition particle) complex > component SRP68 (2)

Protein translocation > endoplasmic reticulum > co-translational insertion system > SRP (signal recognition particle) complex > component SRP19 (4):
GWHGAZTO038854, GWHGAZTO041488, GWHGAZTO069479, GWHGAZTO087548

Protein translocation > endoplasmic reticulum > co-translational insertion system > SRP (signal recognition particle) complex > component SRP72 (3):
GWHGAZTO006356, GWHGAZTO058690, GWHGAZTO058691

Protein translocation > endoplasmic reticulum > co-translational insertion system > SRP (signal recognition particle) complex > component SRP9 (2):
GWHGAZTO037889 GWHGAZTO086701

Protein translocation > endoplasmic reticulum > co-translational insertion system > SRP (signal recognition particle) complex > component SRP14 (1):
- GWHGAZTO031530

Protein translocation > endoplasmic reticulum > co-translational insertion system > SRP (signal recognition particle) complex > component SRP54 (4):
- GWHGAZTO084583
- GWHGAZTO005296
- GWHGAZTO035646
- GWHGAZTO057641

Protein translocation > endoplasmic reticulum > co-translational insertion system > SRP (signal recognition particle) complex > component SRP68 (2):
GWHGAZTO094510 GWHGAZTO047878
